Organism: Massilia psychrophila. Proteins placed by automatic annotation (unreviewed entries).

Sub-pathway: L-tryptophan from chorismate
Step 1 of 5: anthranilate synthase (EC 4.1.3.27). Genes: trpE (CR103_20690, A0A2G8SW00)
  chorismate + L-glutamine = anthranilate + pyruvate + L-glutamate + H(+) [RHEA:21732]
Step 2 of 5: anthranilate phosphoribosyltransferase (EC 2.4.2.18). Genes: trpD (CR103_20700, A0A2G8SW70)
  N-(5-phospho-beta-D-ribosyl)anthranilate + diphosphate = 5-phospho-alpha-D-ribose 1-diphosphate + anthranilate [RHEA:11768]
Step 3 of 5: phosphoribosylanthranilate isomerase (EC 5.3.1.24). Genes: trpF (CR103_05565, A0A2G8T3L8)
  N-(5-phospho-beta-D-ribosyl)anthranilate = 1-(2-carboxyphenylamino)-1-deoxy-D-ribulose 5-phosphate [RHEA:21540]
Step 4 of 5: indole-3-glycerol-phosphate synthase (EC 4.1.1.48). Genes: trpC (CR103_20705, A0A2G8SW04)
  1-(2-carboxyphenylamino)-1-deoxy-D-ribulose 5-phosphate + H(+) = (1S,2R)-1-C-(indol-3-yl)glycerol 3-phosphate + CO2 + H2O [RHEA:23476]
Step 5 of 5: tryptophan synthase (EC 4.2.1.20). Genes: trpA (CR103_05575, A0A2G8T3M0), trpB (CR103_05570, A0A2G8T3M1)
  (1S,2R)-1-C-(indol-3-yl)glycerol 3-phosphate + L-serine = D-glyceraldehyde 3-phosphate + L-tryptophan + H2O [RHEA:10532]

Pathway: L-tryptophan biosynthesis (amino-acid biosynthesis) in Massilia psychrophila.
